One subsystem of EMBL GEMs Thermoflexus hugenholtzii JAD2, a genome-scale metabolic model of Thermoflexus hugenholtzii JAD2: 3 reactions.
The model file names no subsystems; reactions are grouped by the subsystem or pathway that their identifiers have in BiGG, VMH, KEGG or MetaCyc, so a group may be only a fragment of its pathway.

- Alpha-D-Galactose 1-phosphate + H+ + UTP <=> Diphosphate + UDPgalactose in the cytosol. Galactose 1 phosphate uridylyltransferase (EC 2.7.7.64), no gene assigned.
- H2O + Tryptophanyl-beta-D-glucuronide => D-Glucuronate + H+ + L-Tryptophan in the cytosol. Beta-glucuronidase (tryptophanyl), no gene assigned.
- L-Tryptophan + UDP-D-glucuronate <=> UDP + Tryptophanyl-beta-D-glucuronide in the cytosol. Glucuronosyltransferase (tryptophanyl), no gene assigned.

Subsystem: Galactose metabolism